Organism: Wenyingzhuangia fucanilytica CZ1127, genome GCF_001697185.1 (Bacteroidota); 15 of 17 orthologous groups of one pathway present.

- PorK, Type IX secretion system/gliding motility periplasmic component PorK/GldK, forms PorK-PorN ring (COG6063): AXE80_RS12540 (WP_068827875.1, 458 aa)
- PorL, Type IX secretion system/gliding motility motor stator component PorL/GldL (COG6064): AXE80_RS12535 (WP_068827872.1, 222 aa)
- PorM, Type IX secretion system/gliding motility motor rotor component PorM/GldM (COG6065): AXE80_RS12530 (WP_068827870.1, 520 aa)
- PorN, Type IX secretion system/gliding motility periplasmic component PorN/GldN, forms PorK-PorN ring (COG6066): AXE80_RS12525 (WP_068827868.1, 303 aa)
- PorP, Outer membrane porin, includes type IX secretion system component PorP/SprF (COG6067): AXE80_RS12485 (WP_068827847.1, 309 aa)
- PorQ, Type IX secretion system outer membrane component PorQ (COG6068): AXE80_RS04020 (WP_068824676.1, 335 aa)
- PorT, Type IX secretion system outer membrane porin PorT/SprT, contains beta-barrel domain (COG6069): AXE80_RS00765 (WP_068824017.1, 230 aa), AXE80_RS00930 (WP_068824048.1, 215 aa), AXE80_RS09170 (WP_068826553.1, 412 aa), AXE80_RS11790 (WP_068827561.1, 196 aa), AXE80_RS12915 (WP_068828028.1, 183 aa), AXE80_RS13925 (WP_068828425.1, 439 aa)
- PorU, Type IX secretion system sortase component PorU (COG6070): AXE80_RS09590 (WP_083194641.1, 1290 aa)
- PorV, Type IX secretion system outer membrane component PorV/LptO (COG6071): AXE80_RS09585 (WP_068828827.1, 364 aa)
- PorW, Type IX secretion system component PorW/SprE, contains TPR repeats (COG6072): AXE80_RS14040 (WP_068828474.1, 687 aa)
- Plug, Type IX secretion system periplasmic plug component (COG6074): AXE80_RS12045 (WP_068827660.1, 411 aa)
- PorX, Response regulator PorX of type IX secretion system, combines REC and PglZ domains (COG6076): AXE80_RS04365 (WP_068824792.1, 516 aa)
- SprA, Type IX secretion system outer membrane translocon component Sov/SprA (COG6073): AXE80_RS13125 (WP_169816827.1, 2341 aa)
- CTD-A, Type IX system secreted protein, contains C-terminal sorting domain type A (COG6083): AXE80_RS00140 (WP_068823900.1, 908 aa), AXE80_RS00460 (WP_083194423.1, 903 aa), AXE80_RS01580 (WP_083194447.1, 840 aa), AXE80_RS01605 (WP_068824173.1, 414 aa), AXE80_RS01610 (WP_068824174.1, 1200 aa), AXE80_RS01850 (WP_068824218.1, 572 aa), AXE80_RS02335 (WP_083194470.1, 210 aa), AXE80_RS02500 (WP_068824326.1, 582 aa), AXE80_RS02905 (WP_068824398.1, 371 aa), AXE80_RS02910 (WP_068824399.1, 281 aa), AXE80_RS03400 (WP_068824478.1, 1114 aa), AXE80_RS03475 (WP_083194555.1, 705 aa), AXE80_RS03480 (WP_068824490.1, 696 aa), AXE80_RS03500 (WP_169816807.1, 951 aa), AXE80_RS03505 (WP_068824494.1, 858 aa), AXE80_RS03570 (WP_068824508.1, 373 aa), AXE80_RS03575 (WP_068824510.1, 892 aa), AXE80_RS03580 (WP_068824512.1, 898 aa), AXE80_RS03585 (WP_068824514.1, 798 aa), AXE80_RS03590 (WP_068824516.1, 613 aa), AXE80_RS03595 (WP_068824518.1, 611 aa), AXE80_RS04785 (WP_157359344.1, 514 aa), AXE80_RS04845 (WP_068824971.1, 422 aa), AXE80_RS04890 (WP_068824989.1, 421 aa), AXE80_RS06045 (WP_169816816.1, 574 aa), AXE80_RS06085 (WP_068825414.1, 259 aa), AXE80_RS06275 (WP_083194599.1, 892 aa), AXE80_RS06540 (WP_068825581.1, 1829 aa), AXE80_RS06900 (WP_068825719.1, 714 aa), AXE80_RS06910 (WP_068825721.1, 256 aa), AXE80_RS07320 (WP_068825865.1, 800 aa), AXE80_RS07325 (WP_068825868.1, 883 aa), AXE80_RS07435 (WP_068825910.1, 967 aa), AXE80_RS07440 (WP_068825912.1, 799 aa), AXE80_RS07445 (WP_068825914.1, 312 aa), AXE80_RS07475 (WP_157359372.1, 1337 aa), AXE80_RS07485 (WP_068825929.1, 668 aa), AXE80_RS07860 (WP_083194620.1, 1355 aa), AXE80_RS08070 (WP_068826139.1, 1019 aa), AXE80_RS08095 (WP_068826149.1, 379 aa), AXE80_RS08110 (WP_068826156.1, 423 aa), AXE80_RS08315 (WP_068826233.1, 243 aa), AXE80_RS08905 (WP_068826452.1, 630 aa), AXE80_RS08915 (WP_068826455.1, 452 aa), AXE80_RS09000 (WP_068826479.1, 865 aa), AXE80_RS09280 (WP_068826594.1, 515 aa), AXE80_RS09285 (WP_068826596.1, 653 aa), AXE80_RS09465 (WP_068826674.1, 1769 aa), AXE80_RS10125 (WP_068826918.1, 269 aa), AXE80_RS10155 (WP_068826925.1, 993 aa), AXE80_RS12005 (WP_068827637.1, 1470 aa), AXE80_RS12190 (WP_157359405.1, 477 aa), AXE80_RS12930 (WP_068828034.1, 686 aa), AXE80_RS12935 (WP_169816825.1, 670 aa), AXE80_RS13010 (WP_068828063.1, 774 aa), AXE80_RS13640 (WP_068828313.1, 1185 aa), AXE80_RS13650 (WP_068828318.1, 281 aa), AXE80_RS14365 (WP_068825420.1, 816 aa)
- CTD-B, Type IX system secreted protein, contains C-terminal sorting domain type B (COG6085): AXE80_RS12490 (WP_068827850.1, 1477 aa)
Not found in this genome: SprB (COG6075), CTD-C (COG6086)

Pathway or system: Type IX secretion/gliding motility system.
